AGORA2 Propionibacterium acidipropionici ATCC 4875: Vitamin B12 metabolism
Organism: Propionibacterium acidipropionici ATCC 4875
24 reactions and 25 genes.
Reactions are grouped by the subsystem they have in other AGORA2 strains.

1. Cobinamide adenyltransferase (CBIAT), EC 2.5.1.17
   ATP + Cobinamide + H+ <-> Adenosyl cobinamide + triphosphate(5-)  (cytoplasm)
   Genes: g.25121.CDS.574
   MetaNetX MNXR81868

2. Adenosyl cobinamide kinase (ADOCBIK), EC 2.7.1.156
   Adenosyl cobinamide + ATP -> Adenosyl cobinamide phosphate + ADP + H+  (cytoplasm)
   Genes: g.25121.CDS.106 or g.25121.CDS.1681 or g.25121.CDS.2556 or g.25121.CDS.2417 or g.25121.CDS.1732
   MetaNetX MNXR81559

3. Adenosyl cobinamide phosphate guanyltransferase (ACBIPGT), EC 2.7.1.156
   Adenosyl cobinamide phosphate + GTP + H+ -> Adenosine-GDP-cobinamide + Diphosphate  (cytoplasm)
   Genes: 1171373.8.908_35.peg
   MetaNetX MNXR356

4. Adenosylcobalamin 5-phosphate synthase (ADOCBLS), EC 3.1.3.73
   Adenosine-GDP-cobinamide + N1-(alpha-D-ribosyl)-5,6-dimethylbenzimidazole -> Adenosylcobalamin + GMP + H+  (cytoplasm)
   Genes: 1171373.8.909_37.peg
   MetaNetX MNXR81563

5. Adenosyl cobinamide kinase (GTP) (ADOCBIK2), EC 2.7.1.156
   Adenosyl cobinamide + GTP -> Adenosyl cobinamide phosphate + GDP + H+  (cytoplasm)
   Genes: g.25121.CDS.106 or g.25121.CDS.1681 or g.25121.CDS.2556 or g.25121.CDS.1732 or g.25121.CDS.2417
   MetaNetX MNXR85460

6. precorrin-2 C20-methyltransferase (CPC2MT), EC 2.1.1.130
   S-Adenosyl-L-methionine + cobalt-precorrin 2 -> S-Adenosyl-L-homocysteine + cobalt-precorrin 3 + H+  (cytoplasm)
   Genes: 1171373.8.892.peg
   MetaNetX MNXR82029

7. S adenosyl L methionine precorrin 1 C methyltransferase (P1CM)
   S-Adenosyl-L-methionine + Precorrin 1 <-> S-Adenosyl-L-homocysteine + dihydrosirohydrochlorin  (cytoplasm)
   Genes: g.25121.CDS.351 or g.25121.CDS.571 or g.25121.CDS.2006
   MetaNetX MNXR6043

8. S adenosyl L methionine uroporphyrinogen III C methyltransferase (UPP3MT3)
   S-Adenosyl-L-methionine + Uroporphyrinogen III <-> S-Adenosyl-L-homocysteine + H+ + Precorrin 1  (cytoplasm)
   Genes: g.25121.CDS.2006 or g.25121.CDS.571 or g.25121.CDS.351
   MetaNetX MNXR5475

9. sirohydrochlorin dehydrogenase (NAD) (SHCHD2), EC 1.3.1.76, 2.1.1.107
   dihydrosirohydrochlorin + NAD+ -> H+ + NADH + sirohydrochlorin  (cytoplasm)
   Genes: 1171373.8.2750_2.peg or 1171373.8.895_1.peg or 1171373.8.905_2.peg
   MetaNetX MNXR69898

10. precorrin-4 C11-methyltransferase (CPC4MT), EC 2.1.1.133
   S-Adenosyl-L-methionine + cobalt-precorrin 4 -> S-Adenosyl-L-homocysteine + cobalt-precorrin 5 + H+  (cytoplasm)
   Genes: 1171373.8.893.peg
   MetaNetX MNXR68568

11. Precorrin-5 C1-methyltransferase, step 1 (CPC5MT1)
   cobalt-precorrin 5 + H2O -> Acetaldehyde + Cobalt-precorrin-5b + H+  (cytoplasm)
   Genes: 1171373.8.894_21_17.peg
   MetaNetX MNXR80323

12. precorrin-6Y C5,15-methyltransferase (decarboxylating) (CPC6MT), EC 2.1.1.132
   2 S-Adenosyl-L-methionine + cobalt-dihydro-precorrin 6 -> 2 S-Adenosyl-L-homocysteine + CO2 + cobalt-precorrin 8 + H+  (cytoplasm)
   Genes: 1171373.8.894_21_17.peg
   MetaNetX MNXR71639

13. precorrin-8X methylmutase (CPC8MM), EC 5.4.1.2
   cobalt-precorrin 8 <-> Cobyrinate  (cytoplasm)
   Genes: 1171373.8.897.peg
   MetaNetX MNXR82041

14. Cob(II)yrinate a,c-diamide synthase (glutamine-hydrolysing) (CYRDAS), EC 6.3.1.-
   2 ATP + Cobyrinate + 2 L-glutamine + H2O -> 2 ADP + Cob(II)yrinate a,c diamide + 2 L-glutamate + H+ + Diphosphate  (cytoplasm)
   Genes: 1171373.8.904_27.peg
   MetaNetX MNXR82083

15. cob(II)yrinic acid a,c-diamide reductase (CYRDAR), EC 1.16.8.1
   2 Cob(II)yrinate a,c diamide + NADH -> 2 Cob(I)yrinate a,c diamide + H+ + NAD+  (cytoplasm)
   Genes: 1171373.8.peg.1913 or 1171373.8.peg.903
   MetaNetX MNXR71302

16. cob(I)yrinic acid a,c-diamide adenosyltransferase (CYRDAAT), EC 2.5.1.17
   ATP + Cob(I)yrinate a,c diamide + H+ -> Adenosyl cobyrinate diamide + triphosphate(5-)  (cytoplasm)
   Genes: 1171373.8.1913_31.peg or 1171373.8.903_31.peg
   MetaNetX MNXR82082

17. adenosylcobyric acid synthase (glutamine-hydrolysing) (ADCYRS), EC 6.3.5.10
   Adenosyl cobyrinate diamide + 4 ATP + 4 L-glutamine + 4 H2O -> adenosyl-cobyric acid + 4 ADP + 4 L-glutamate + 4 H+ + 4 phosphate  (cytoplasm)
   Genes: 1171373.8.891.peg
   MetaNetX MNXR81554

18. adenosylcobinamide-phosphate synthase (ADCPS1), EC 6.3.1.10
   adenosyl-cobyric acid + 1-Aminopropan-2-ol + ATP -> Adenosyl cobinamide + ADP + H+ + phosphate  (cytoplasm)
   Genes: 1171373.8.908_35.peg
   MetaNetX MNXR81553

19. adenosylcobinamide-phosphate synthase (ADCPS2), EC 6.3.1.10
   adenosyl-cobyric acid + D-1-Aminopropan-2-ol O-phosphate + ATP -> Adenosyl cobinamide phosphate + ADP + H+ + phosphate  (cytoplasm)
   Genes: 1171373.8.890.peg
   MetaNetX MNXR469

20. precorrin-6Y C5,15-methyltransferase (decarboxylating) (PC6YM), EC 2.1.1.132
   2 S-Adenosyl-L-methionine + Precorrin 6B -> 2 S-Adenosyl-L-homocysteine + CO2 + 2 H+ + Precorrin 8  (cytoplasm)
   Genes: 1171373.8.894_21_17.peg
   MetaNetX MNXR82040

21. precorrin-8X methylmutase (PC8XM), EC 5.4.1.2
   H+ + Precorrin 8 -> Hydrogenobyrinate  (cytoplasm)
   Genes: 1171373.8.897.peg
   MetaNetX MNXR83577

22. Hydrogenobyrinate  <=> Hydrogenobyrinate a,c diamide (R05224), EC 6.3.5.9, 6.3.5.11
   2 ATP + 2 L-glutamine + H2O + Hydrogenobyrinate -> 2 ADP + 2 L-glutamate + H+ + Hydrogenobyrinate a,c diamide + Diphosphate  (cytoplasm)
   Genes: 1171373.8.904_27.peg
   MetaNetX MNXR69835

23. alpha-ribazole 5-phosphate phosphatase (RZ5PP), EC 3.1.3.-
   N1-(5-Phospho-alpha-D-ribosyl)-5,6-dimethylbenzimidazole + H2O -> phosphate + N1-(alpha-D-ribosyl)-5,6-dimethylbenzimidazole  (cytoplasm)
   MetaNetX MNXR4671

24. threonine-phosphate decarboxylase (THRPD), EC 4.1.1.81
   H+ + L-Threonine O-3-phosphate -> D-1-Aminopropan-2-ol O-phosphate + CO2  (cytoplasm)
   Genes: 1171373.8.904_27.peg
   MetaNetX MNXR5061